L-lysine degradation via saccharopine pathway in Phaeovulum vinaykumarii

Class: Amino-acid degradation. Proteins placed by automatic annotation (unreviewed entries).

Sub-pathway: glutaryl-CoA from L-lysine
Step 6 of 6: dihydrolipoyllysine-residue succinyltransferase (EC 2.3.1.61). Genes: SAMN05421795_102334 (A0A1N7KZ70)
  N(6)-[(R)-dihydrolipoyl]-L-lysyl-[protein] + succinyl-CoA = N(6)-[(R)-S(8)-succinyldihydrolipoyl]-L-lysyl-[protein] + CoA [RHEA:15213]
